tRNA Aminoacylation

Organism: Xenopus tropicalis
Source: Reactome R-XTR-379724; GO: tRNA aminoacylation for protein translation (GO:0006418)

Inferred computationally, by protein orthology, from the curated human pathway; names of forms and residue numbers follow that pathway's proteins.

References, PMID: 18682559, 16125937, 5324172, 1894595, 5324173, 764868, 182209, 18767960

Parent pathway: Translation
Child pathways:
- Mitochondrial tRNA aminoacylation
- Cytosolic tRNA aminoacylation

Genes (sub-pathways included) (2): ppa1, ppa2